Pathway: beta-Alanine metabolism - Bordetella bronchiseptica S798
KEGG pathway bbx00410
Organism: Bordetella bronchiseptica S798 (Prokaryotes > Bacteria > Betaproteobacteria > Bordetella)
Genes are placed on KEGG's reference pathway by orthology. The organism may not use every step.
Class: Metabolism > Metabolism of other amino acids

[Reactions]
- Propenoyl-CoA <=> 3-Hydroxypropionyl-CoA. 3-Hydroxypropionyl-CoA <=> Propenoyl-CoA + H2O (R03045, EC 4.2.1.17). Catalysed by enoyl-CoA hydratase: BBS798_4390; 3-hydroxyacyl-CoA dehydrogenase / enoyl-CoA hydratase / 3-hydroxybutyryl-CoA epimerase: BBS798_1695.
- 3-Oxopropanoate => Acetyl-CoA. 3-Oxopropanoate + CoA + NAD+ <=> Acetyl-CoA + CO2 + NADH + H+ (R00705, EC 1.2.1.18, 1.2.1.27). Catalysed by malonate-semialdehyde dehydrogenase (acetylating) / methylmalonate-semialdehyde dehydrogenase: mmsA (BBS798_0841), BBS798_2765, BBS798_3512.
- 3-Oxopropanoate => Acetyl-CoA. 3-Oxopropanoate + CoA + NADP+ <=> Acetyl-CoA + CO2 + NADPH + H+ (R00706, EC 1.2.1.18). Catalysed by malonate-semialdehyde dehydrogenase (acetylating) / methylmalonate-semialdehyde dehydrogenase: mmsA, BBS798_2765, BBS798_3512.
- 3-Oxopropanoate <=> beta-Alanine. L-Alanine + 3-Oxopropanoate <=> Pyruvate + beta-Alanine (R00907, EC 2.6.1.18). Catalysed by beta-alanine--pyruvate transaminase: BBS798_0842.
- beta-Alanine <=> 3-Oxopropanoate. beta-Alanine + 2-Oxoglutarate <=> 3-Oxopropanoate + L-Glutamate (R00908, EC 2.6.1.19). Catalysed by 4-aminobutyrate aminotransferase: goaG (BBS798_1708); 4-aminobutyrate aminotransferase / (S)-3-amino-2-methylpropionate transaminase / 5-aminovalerate transaminase: BBS798_1781.
- beta-Alanine => Pantothenate. ATP + (R)-Pantoate + beta-Alanine <=> AMP + Diphosphate + Pantothenate (R02473, EC 6.3.2.1). Catalysed by pantoate--beta-alanine ligase: panC (BBS798_4215).
- L-Aspartate => beta-Alanine. L-Aspartate <=> beta-Alanine + CO2 (R00489, EC 4.1.1.11, 4.1.1.15). Catalysed by aspartate 1-decarboxylase: panD (BBS798_3043); glutamate decarboxylase: BBS798_2488.
- Malonyl-CoA => Acetyl-CoA. Malonyl-CoA <=> Acetyl-CoA + CO2 (R00233, EC 4.1.1.9). Catalysed by malonyl-CoA decarboxylase: BBS798_3193.
- 5,6-Dihydrouracil <=> 3-Ureidopropionate. 5,6-Dihydrouracil + H2O <=> 3-Ureidopropionate (R02269, EC 3.5.2.2). Catalysed by dihydropyrimidinase: BBS798_1305.
- 3-Ureidopropionate <=> beta-Alanine. 3-Ureidopropionate + H2O <=> beta-Alanine + CO2 + Ammonia (R00905, EC 3.5.1.6). Catalysed by beta-ureidopropionase / N-carbamoyl-L-amino-acid hydrolase: amaB (BBS798_0671), BBS798_1489, BBS798_1778, amaB (BBS798_2271), amaB (BBS798_2478), BBS798_4507.
- 3-Aminopropanal => beta-Alanine. 3-Aminopropanal + NAD+ + H2O <=> beta-Alanine + NADH + H+ (R00904, EC 1.2.1.3). Catalysed by aldehyde dehydrogenase (NAD+): BBS798_0625, BBS798_0722, BBS798_4743.
- 4-Aminobutyraldehyde => 4-Aminobutanoate. 4-Aminobutyraldehyde + NAD+ + H2O <=> 4-Aminobutanoate + NADH + H+ (R02549, EC 1.2.1.3). Catalysed by aldehyde dehydrogenase (NAD+): BBS798_0625, BBS798_0722, BBS798_4743.
